Hydrogen sulfide biosynthesis in Bythopirellula polymerisocia

Class: Sulfur metabolism. Proteins placed by automatic annotation (unreviewed entries).

Sub-pathway: sulfite from sulfate
Step 1 of 3: sulfate adenylyltransferase (EC 2.7.7.4). Genes: cysD_1 (Pla144_01110, A0A5C6CZH7)
  sulfate + ATP + H(+) = adenosine 5'-phosphosulfate + diphosphate [RHEA:18133]
Step 1 of 3: sulfate adenylyltransferase (EC 2.7.7.4); adenylyl-sulfate kinase (EC 2.7.1.25). Genes: cysNC_2 (Pla144_07730, A0A5C6CZC7), cysNC_1 (Pla144_01100, A0A5C6D0H9)
  sulfate + ATP + H(+) = adenosine 5'-phosphosulfate + diphosphate [RHEA:18133]
  adenosine 5'-phosphosulfate + ATP = 3'-phosphoadenylyl sulfate + ADP + H(+) [RHEA:24152]
Step 2 of 3: adenylyl-sulfate kinase (EC 2.7.1.25). Genes: cysC (Pla144_41340, A0A5C6CGJ6)
  adenosine 5'-phosphosulfate + ATP = 3'-phosphoadenylyl sulfate + ADP + H(+) [RHEA:24152]
